Organism: Avicennia marina
Source: MapMan bin assignment (PLAZA 5.0)

Genes assigned to this bin (5):
MSTRG.16202 MSTRG.510 MSTRG.8001 MSTRG.7456 MSTRG.14757

MapMan bin: RNA biosynthesis > RNA polymerase II-dependent transcription > RNA polymerase-II phosphorylation/dephosphorylation > group-III phosphatase
Identifier: 15.3.2.4
Parent bin: RNA biosynthesis > RNA polymerase II-dependent transcription > RNA polymerase-II phosphorylation/dephosphorylation
